MapMan bin: Solute transport > carrier-mediated transport > CDF superfamily > CDF family > manganese cation transporter (Mn-CDF)
Species: Secale cereale
Database: MapMan bin assignment (PLAZA 5.0)
Identifier: 24.2.9.2.2
Parent bin: Solute transport > carrier-mediated transport > CDF superfamily > CDF family

Genes assigned to this bin (11):
- GWHGASIY003753
- GWHGASIY012299
- GWHGASIY012353
- GWHGASIY012357
- GWHGASIY012359
- GWHGASIY012835
- GWHGASIY015479
- GWHGASIY016570
- GWHGASIY025717
- GWHGASIY038282
- GWHGASIY042491
